L-phenylalanine biosynthesis in Hydrogenispora ethanolica

Class: Amino-acid biosynthesis. Proteins placed by automatic annotation (unreviewed entries).

Sub-pathway: phenylpyruvate from prephenate
Step 1 of 1: prephenate dehydratase (EC 4.2.1.51). Genes: EDC14_10367 (A0A4R1R466)
  prephenate + H(+) = 3-phenylpyruvate + CO2 + H2O [RHEA:21648]
